MapMan bin: Protein modification > glycosylation > N-linked glycosylation > dolichol-phosphate-glucose synthase (ALG5)
Species: Chenopodium quinoa
Database: MapMan bin assignment (PLAZA 5.0)
Identifier: 18.1.1.3
Parent bin: Protein modification > glycosylation > N-linked glycosylation

Genes assigned to this bin (3):
- AUR62012082
- AUR62014580
- LOC110715289 (dolichyl-phosphate beta-glucosyltransferase-like)
